One subsystem of 2494701.30 (emmamglass/ProbioticsAndWomensHealth), a genome-scale metabolic model of Enterobacter chengduensis: 24 reactions and 40 genes.
The model file names no subsystems; reactions are grouped by the subsystem or pathway that their identifiers have in BiGG, VMH, KEGG or MetaCyc, so a group may be only a fragment of its pathway.
Identifiers like echg:FY206_09430 are KEGG genes, often of other species, which seem to stand in for this genome's matching genes.

1. (S)-1-Pyrroline-5-Carboxylate:Nadp+ Oxidoreductase, EC 1.5.1.12
   2 H2O + NADP + 1-Pyrroline-5-carboxylate ⇌ NADPH + L-Glutamate + H+  (cytosol)
   Genes: echg:FY206_09430

2. GOGAT, EC 1.4.1.13
   NADP + 2 L-Glutamate ⇌ NADPH + 2-Oxoglutarate + L-Glutamine + H+  (cytosol)
   Genes: echg:FY206_21975 or echg:FY206_21980 or daq:DAQ1742_00403

3. Glutamate Dehydrogenase 2, EC 1.4.1.3, 1.4.1.4
   H2O + NADP + L-Glutamate ⇌ NADPH + NH3 + 2-Oxoglutarate + H+  (cytosol)
   Genes: echg:FY206_21975 or echg:FY206_21980 or sacz:AOT14_29160 or echg:FY206_10355 or daq:DAQ1742_00403

4. 2-oxoglutarate-glutamate aminotransferase, EC 2.6.1.1
   2-Oxoglutarate + L-Aspartate ⇌ L-Glutamate + Oxaloacetate  (cytosol)
   Genes: echg:FY206_08895

5. Glutamate-Ammonia Ligase, EC 6.3.1.2
   ATP + NH3 + L-Glutamate → ADP + Phosphate + L-Glutamine + H+  (cytosol)
   Genes: enl:A3UG_22705

6. GLUN, EC 3.5.1.2, 3.5.1.38, 6.3.5.4
   L-Glutamine + H2O → L-Glutamate + NH3  (cytosol)
   Genes: echg:FY206_12420 or echg:FY206_04045 or echg:FY206_04050 or haxi:HAALTHF_04080n or hht:F506_08165

7. 1-Pyrroline-5-Carboxylate Dehydrogenase, EC 1.5.1.12
   2 H2O + NAD + 1-Pyrroline-5-carboxylate ⇌ NADH + L-Glutamate + H+  (cytosol)
   Genes: echg:FY206_09430

8. ALT, EC 2.6.1.2
   2-Oxoglutarate + L-Alanine ⇌ Pyruvate + L-Glutamate  (cytosol)
   Genes: ecle:ECNIH2_16025 or lhk:LHK_02491

9. L-Alanine:NAD+ oxidoreductase (deaminating), EC 1.4.1.1
   H2O + NAD + L-Alanine ⇌ NADH + NH3 + Pyruvate + H+  (cytosol)
   Genes: slac:SKTS_18370

10. Alanine--Glyoxylate Aminotransferase, EC 2.6.1.44
   L-Alanine + Glyoxalate ⇌ Pyruvate + Glycine  (cytosol)
   Genes: tfr:BR63_07000

11. Gaba Transaminase, EC 2.6.1.19
   2-Oxoglutarate + GABA ⇌ L-Glutamate + 4-Oxobutanoate  (cytosol)
   Genes: echg:FY206_15890 or echg:FY206_01440 or echg:FY206_11385

12. Glucosamine--Fructose-6-Phosphate Aminotransferase (Isomerizing), EC 2.6.1.16
   L-Glutamine + D-fructose-6-phosphate ⇌ L-Glutamate + D-Glucosamine phosphate  (cytosol)
   Genes: red:roselon_00100 or echg:FY206_24540

13. Succinate-Semialdehyde Dehydrogenase (Nad(P)+), EC 1.2.1.16, 1.2.1.79
   H2O + NADP + 4-Oxobutanoate ⇌ NADPH + Succinate + 2 H+  (cytosol)
   Genes: echg:FY206_22070 or echg:FY206_03490 or echg:FY206_12410

14. Succinate-semialdehyde dehydrogenase, EC 1.2.1.16, 1.2.1.24
   H2O + NAD + 4-Oxobutanoate ⇌ NADH + Succinate + 2 H+  (cytosol)
   Genes: echg:FY206_22070 or echg:FY206_03490 or echg:FY206_12410

15. AS, EC 6.3.5.4
   H2O + ATP + L-Aspartate + L-Glutamine → PPi + AMP + L-Glutamate + 2 H+ + L-Asparagine  (cytosol)
   Genes: eec:EcWSU1_01237

16. ASNN, EC 3.5.1.1, 3.5.1.38
   L-Asparagine + H2O → L-Aspartate + NH3  (cytosol)
   Genes: ftn:FTN_0588 or oan:Oant_0630 or eau:DI57_09970 or hht:F506_08165

17. Aspartate Racemase, EC 5.1.1.13
   L-Aspartate ⇌ D-Aspartate  (cytosol)
   Genes: ppoa:BJK05_01000

18. L-Aspartate:ammonia ligase (AMP-forming), EC 6.3.1.1, 6.3.5.4
   ATP + NH3 + L-Aspartate → PPi + AMP + 2 H+ + L-Asparagine  (cytosol)
   Genes: echg:FY206_24465

19. L-Aspartate ammonia-lyase, EC 3.5.1.38, 4.3.1.1
   L-Aspartate ⇌ NH3 + Fumarate  (cytosol)
   Genes: enc:ECL_00537

20. 2-(Nomega-L-arginino)succinate arginine-lyase (fumarate-forming), EC 4.3.2.1
   L-Argininosuccinate ⇌ L-Arginine + Fumarate  (cytosol)
   Genes: echg:FY206_23845 or same:SAMCFNEI73_pB0152

21. ARGSS, EC 6.3.4.5
   ATP + L-Aspartate + Citrulline → PPi + AMP + 2 H+ + L-Argininosuccinate  (cytosol)
   Genes: echg:FY206_21730

22. L-ASPARTATE-OXIDASE-RXN, EC 1.4.3.16, 1.4.3.2
   H2O + O2 + L-Aspartate → NH3 + H2O2 + Oxaloacetate  (cytosol)
   Genes: echg:FY206_18485

23. 2-Oxosuccinamate amidohydrolase, EC 3.5.1.-, 3.5.1.3
   2-Oxosuccinamate + H2O ⇌ NH3 + Oxaloacetate  (cytosol)
   Genes: cthm:CFE_0449 or echg:FY206_05020 or gli:GLN3_15035 or hgn:E6W36_08880

24. 2-Oxoglutaramate amidohydrolase, EC 3.5.1.-, 3.5.1.111, 3.5.1.3
   2-Oxoglutaramate + H2O ⇌ NH3 + 2-Oxoglutarate  (cytosol)
   Genes: cthm:CFE_0449 or echg:FY206_05020 or gli:GLN3_15035 or hgn:E6W36_08880

Genes: ftn:FTN_0588, oan:Oant_0630, eau:DI57_09970, hht:F506_08165, echg:FY206_12420, echg:FY206_04045, echg:FY206_04050, haxi:HAALTHF_04080n, echg:FY206_21975, echg:FY206_21980, daq:DAQ1742_00403, sacz:AOT14_29160, echg:FY206_10355, enl:A3UG_22705, ppoa:BJK05_01000, eec:EcWSU1_01237, echg:FY206_23845, same:SAMCFNEI73_pB0152, echg:FY206_09430, echg:FY206_08895, ecle:ECNIH2_16025, lhk:LHK_02491, cthm:CFE_0449, echg:FY206_05020, gli:GLN3_15035, hgn:E6W36_08880, echg:FY206_22070, echg:FY206_03490, echg:FY206_12410, slac:SKTS_18370, echg:FY206_15890, echg:FY206_01440, echg:FY206_11385, echg:FY206_24465, red:roselon_00100, echg:FY206_24540, tfr:BR63_07000, enc:ECL_00537, echg:FY206_21730, echg:FY206_18485

Subsystem: Alanine, aspartate and glutamate metabolism